Organism: Schrenkiella parvula
Source: MapMan bin assignment (PLAZA 5.0)

Genes assigned to this bin (13):
Sp5g30580 Sp7g32400 Sp4g02690 Sp4g18190 Sp5g30550 Sp7g34520 Sp1g17530 Sp6g40400 Sp4g10020 SpUn0010_0010 Sp7g30750 Sp3g29670 Sp7g00540

MapMan bin: RNA biosynthesis > transcriptional regulation > Homeobox  transcription factor superfamily > transcription factor (BEL)
Identifier: 15.5.3.5
Parent bin: RNA biosynthesis > transcriptional regulation > Homeobox  transcription factor superfamily
